adenine and adenosine salvage II in Minicystis rosea
Subsystem of Minicystis-rosea (paromita98/RECONSTRUCTION-OF-GENOME-SCALE-METABOLIC-MODEL), a genome-scale metabolic model of Minicystis rosea. It holds 6 reactions and 1 gene.

1. Adenosine ribohydrolase, EC 3.2.2.1
   H2O + Adenosine -> Adenine + D-Ribose  (cytosol)

2. AMP:diphosphate phospho-D-ribosyltransferase, EC 2.4.2.7
   Adenine + PRPP -> H+ + AMP + PPi  (cytosol)
   Genes: NZ_CP016211_1_2925214_2924648

3. Adenosine ribohydrolase, EC 3.2.2.1
   H2O + Adenosine <-> Adenine + beta-D-Ribofuranose  (cytosol)

4. GMP:diphosphate 5-phospho-alpha-D-ribosyltransferase, EC 2.4.2.7
   PRPP + Guanine -> H+ + PPi + GMP  (cytosol)
   Genes: NZ_CP016211_1_2925214_2924648

5. 1-(5'-Phosphoribosyl)-5-amino-4-imidazolecarboxamide:pyrophosphate phosphoribosyltransferase, EC 2.4.2.7
   PRPP + 5-Amino-4-imidazolecarboxyamide -> H+ + PPi + AICAR  (cytosol)
   Genes: NZ_CP016211_1_2925214_2924648

6. adenine phosphoribosyltransferase, EC 2.4.2.7
   H+ + PPi + AICAR <-> PRPP + C04051  (cytosol)
   Genes: NZ_CP016211_1_2925214_2924648